EMBL GEMs Rubritalea marina DSM 17716: genome-scale metabolic model of Rubritalea marina DSM 17716
Built automatically with CarveMe from the RefSeq genome (Machado et al. 2018, PMID 30192979).

The model has 1329 reactions, 1016 metabolites and 507 genes. Metabolites by compartment: cytosol 733, periplasm 162, extracellular space 121.
The model file names no subsystems; reactions are grouped by the subsystem or pathway that their identifiers have in BiGG, VMH, KEGG or MetaCyc, so a group may be only a fragment of its pathway.

Subsystems (reactions, genes):
- Exchange and demand reactions: 123, 0
- Cofactor and Prosthetic Group Biosynthesis: 119, 95
- Glycerophospholipid metabolism: 117, 14
- Cell Envelope Biosynthesis: 107, 36
- Transport, Inner Membrane: 95, 19
- Alternate Carbon Metabolism: 72, 52
- Nucleotide Salvage Pathway: 60, 25
- Transport, Outer Membrane Porin: 56, 4
- Membrane Lipid Metabolism: 53, 10
- Transport: 39, 25
- Inorganic Ion Transport and Metabolism: 27, 9
- Purine and Pyrimidine Biosynthesis: 24, 20
- Arginine and proline metabolism: 21, 19
- Tyrosine, Tryptophan, and Phenylalanine Metabolism: 21, 23
- Lipopolysaccharide Biosynthesis / Recycling: 21, 12
- Glycolysis / Gluconeogenesis: 19, 23
- Transport, extracellular: 18, 9
- Reactions with no subsystem: 17, 7
- Valine, leucine, and isoleucine metabolism: 16, 11
- Methionine Metabolism: 16, 11
- Murein Recycling: 15, 12
- Transport, Outer Membrane: 13, 3
- Citric Acid Cycle: 13, 13
- Folate Metabolism: 12, 9
- Pentose phosphate pathway: 11, 7
- Cysteine Metabolism: 10, 12
- Histidine metabolism: 10, 10
- Oxidative Phosphorylation: 10, 7
- Murein Biosynthesis: 10, 7
- Nitrogen metabolism: 9, 7
- Threonine and Lysine Metabolism: 9, 9
- 4 hydroxyphenylacetate catabolism: 8, 3
- Pyruvate metabolism: 7, 7
- Amino Acid Metabolism: 7, 6
- Vitamins and Cofactor Biosynthesis: 6, 5
- Amino acids and related molecules: 6, 5
- Aromatic Compounds Degradation, B Ketoadipate pathway: 5, 1
- Fatty acid activation: 5, 1
- Glycine and Serine Metabolism: 5, 5
- Alanine and Aspartate Metabolism: 4, 6
- Energy Metabolism: 4, 2
- Fatty Acid Metabolism: 4, 1
- Glutamate metabolism: 4, 5
- Anaplerotic Reactions: 4, 6
- Fatty Acid Degradation: 3, 2
- Lysine biosynthesis: 3, 1
- Nucleotide Metabolism: 3, 3
- Glycerolipid metabolism: 3, 3
- Purine metabolism: 3, 1
- Glyoxylate Metabolism: 3, 2
- Methylglyoxal Metabolism: 3, 2
- Tyrosine metabolism: 2, 1
- Nucleotides: 2, 3
- TCA cycle: 2, 3
- Tryptophan metabolism: 2, 2
- Membrane bioenergetics: 2, 1
- Pyrimidine metabolism: 2, 2
- Folate biosynthesis: 2, 1
- Riboflavin metabolism: 2, 2
- Terpenoid backbone biosynthesis: 2, 1
- Polyprenyl Metabolism: 2, 1
- Fructose and mannose metabolism: 2, 2
- Central Metabolism: 2, 5
- Glycine, serine and threonine metabolism: 2, 1
- Galactose metabolism: 2, 0
- Sugar Metabolism: 2, 0
- NAD Metabolism: 2, 1
- Biomass and maintenance functions: 2, 3
- Gluconeogenesis: 2, 2
- Respiration: 2, 2
- Aromatic Compound degradation: 2, 1
- Xylan Metabolism: 2, 1
- Ubiquinone and other terpenoid-quinone biosynthesis: 1, 1
- Benzoate degradation: 1, 1
- Propanoate metabolism: 1, 1
- Coenzymes and prosthetic groups: 1, 0
- Purine metabolism (De novo): 1, 2
- Redox Metabolism: 1, 1
- Ubiquinone Biosynthesis: 1, 1
- Fatty acid synthesis: 1, 0
- Alternate Carbon and Nitrogen source, Amines and Polyamines Metabolism: 1, 1
- Putative Transporters: 1, 0
- Secondary transporters: 1, 0
- Methane metabolism: 1, 2
- Photosynthesis: 1, 0
- Glycolysis: 1, 0
- One carbon pool by folate: 1, 2
- Calvin cycle/Pentose phosphate pathway: 1, 1
- Glutathione metabolism: 1, 1
- Butanoate metabolism: 1, 1
- Glycine, serine, alanine, and threonine metabolism: 1, 1
- Starch and sucrose metabolism: 1, 1
- Carbohydrates and related molecules: 1, 0
- Inositol phosphate metabolism: 1, 0
- Other: 1, 0
- Nitrite metabolism: 1, 1
- Aromatic Acid Breakdown: 1, 1
- Nucleotides and nucleic acids: 1, 1
- Alternate Carbon source: 1, 0
- Alanine, aspartate and glutamate metabolism: 1, 0
- Oxidoreduction of electron transfer metabolites: 1, 0
- Phosphate and sulfur: 1, 2
- Lipopolysaccharide biosynthesis: 1, 1
- Cofactor and Prosthetic Group Metabolism: 1, 3
- Sulfur metabolism: 1, 0
- UREA CYCLE: 1, 3

Biomass reaction Biomass reaction: 0.000215957 10-Formyltetrahydrofolate + 0.497466 L-Alanine + 0.000215957 S-Adenosyl-L-methionine + 0.286451 L-Arginine + 0.233442 L-Asparagine + 0.233442 L-Aspartate + 52.4155 ATP + 0.00504062 Calcium + 0.00504062 Chloride + 0.000557809 Coenzyme A + 9.68419e-05 Co2+ + 0.129292 CTP + 0.000686609 Cu2+ + 0.0886878 L-Cysteine + 0.0253397 DATP + 0.0261638 DCTP + 0.0261638 DGTP + 0.0253397 DTTP + 0.000215957 Flavin adenine dinucleotide oxidized + 0.00650293 Fe2+ + 0.00756142 Fe3+ + 0.254849 L-Glutamine + 0.254849 L-Glutamate + 0.59329 Glycine + 0.208303 GTP + 47.0666 H2O + 0.0917461 L-Histidine + 0.281354 L-Isoleucine + 0.189029 Potassium + 0.436303 L-Leucine + 0.332324 L-Lysine + 0.148832 L-Methionine + 0.00840103 Magnesium + 0.000215957 5,10-Methylenetetrahydrofolate + 0.000669178 Mn2+ + 9.68419e-05 Menaquinol 8 + 0.00177318 Nicotinamide adenine dinucleotide + 0.000432883 Nicotinamide adenine dinucleotide phosphate + 0.179414 L-Phenylalanine + 0.214074 L-Proline + 0.000215957 Pyridoxal 5'-phosphate + 0.000215957 Riboflavin + 0.208977 L-Serine + 0.004201 Sulfate + 0.000215957 5,6,7,8-Tetrahydrofolate + 0.000215957 Thiamine diphosphate + 0.245675 L-Threonine + 0.0550478 L-Tryptophan + 0.133541 L-Tyrosine + 0.0968419 Undecaprenyl-diphospho-N-acetylmuramoyl-(N-acetylglucosamine)-L-ala-D-glu-meso-2,6-diaminopimeloyl-D-ala-D-ala + 0.139553 UTP + 0.409798 L-Valine + 0.000330231 Zinc => 52.2462 ADP + 52.2462 H+ + 52.242 Phosphate + 0.749462 Diphosphate